Pentose and glucuronate interconversion in Sphingobacterium wenxiniae

Class: Carbohydrate metabolism. Proteins placed by automatic annotation (unreviewed entries).

Member: glucuronate isomerase (EC 5.3.1.12). Genes: uxaC (SAMN05660206_10958, A0A1I6UKI6)
  D-glucuronate = D-fructuronate [RHEA:13049]
  aldehydo-D-galacturonate = keto-D-tagaturonate [RHEA:27702]
Member: mannonate dehydratase (EC 4.2.1.8). Genes: uxuA (SAMN05660206_10715, A0A1I6TSS3)
  D-mannonate = 2-dehydro-3-deoxy-D-gluconate + H2O [RHEA:20097]
